Chlorocyclohexane and chlorobenzene degradation - Vagococcus carniphilus
KEGG pathway vcp00361
Organism: Vagococcus carniphilus (Prokaryotes > Bacteria > Bacilli > Vagococcus)
Genes are placed on KEGG's reference pathway by orthology. The organism may not use every step.
Only part of this genome's gene assignments is listed here.
Class: Metabolism > Xenobiotics biodegradation and metabolism

Reactions
- Chloroacetic acid => Glycolate. Chloroacetic acid + H2O <=> Glycolate + Hydrochloric acid (R05287, EC 3.8.1.2). Catalysed by 2-haloacid dehalogenase: H9L18_02235.
- 4-Chlorocatechol => 5-Chloro-2-hydroxymuconic semialdehyde. 4-Chlorocatechol + Oxygen <=> 5-Chloro-2-hydroxymuconic semialdehyde (R05406, EC 1.13.11.2). Catalysed by catechol 2,3-dioxygenase: H9L18_04145, H9L18_09810.
